Myo-inositol degradation into D-glucuronate in Polarella glacialis

Class: Polyol metabolism. Proteins placed by automatic annotation (unreviewed entries).

Sub-pathway: D-glucuronate from myo-inositol
Step 1 of 1: inositol oxygenase (EC 1.13.99.1). Genes: PGLA1383_LOCUS10700 (A0A813DTM9), PGLA1383_LOCUS12260 (A0A813DYA7), PGLA1383_LOCUS14284 (A0A813E6K8), PGLA1383_LOCUS32022 (A0A813FQ22), PGLA1383_LOCUS55205 (A0A813KXJ2)
  myo-inositol + O2 = D-glucuronate + H2O + H(+) [RHEA:23696]
